Organism: Paenibacillus apii. Proteins placed by automatic annotation (unreviewed entries).

Sub-pathway: L-threonine from L-aspartate
Step 1 of 5: aspartate kinase (EC 2.7.2.4). Genes: dapG (G5B47_01555, A0A6M1PL87), G5B47_04355 (A0A6M1PMR9)
  L-aspartate + ATP = 4-phospho-L-aspartate + ADP [RHEA:23776]
Step 3 of 5: homoserine dehydrogenase (EC 1.1.1.3). Genes: G5B47_13995 (A0A6M1PJY9), G5B47_25115 (A0A6M1PVB4)
  L-homoserine + NADP(+) = L-aspartate 4-semialdehyde + NADPH + H(+) [RHEA:15761]
Step 4 of 5: homoserine kinase (EC 2.7.1.39). Genes: thrB (G5B47_13990, A0A6M1PJC0)
  L-homoserine + ATP = O-phospho-L-homoserine + ADP + H(+) [RHEA:13985]
Step 5 of 5: threonine synthase (EC 4.2.3.1). Genes: G5B47_21315 (A0A6M1PNZ7)
  O-phospho-L-homoserine + H2O = L-threonine + phosphate [RHEA:10840]

Pathway: L-threonine biosynthesis (amino-acid biosynthesis) in Paenibacillus apii.
